Organism: Allobrachymonas denitrificans DSM 15123. Proteins placed by automatic annotation (unreviewed entries).

Sub-pathway: 7,8-dihydrofolate from 2-amino-4-hydroxy-6-hydroxymethyl-7,8-dihydropteridine diphosphate and 4-aminobenzoate
Step 1 of 2: dihydropteroate synthase (EC 2.5.1.15). Genes: SAMN02745977_00898 (A0A1H8F343)
  (7,8-dihydropterin-6-yl)methyl diphosphate + 4-aminobenzoate = 7,8-dihydropteroate + diphosphate [RHEA:19949]
Step 2 of 2: tetrahydrofolate synthase (EC 6.3.2.17); dihydrofolate synthase (EC 6.3.2.12). Genes: SAMN02745977_02116 (A0A1H8JMV5)
  (6S)-5,6,7,8-tetrahydrofolyl-(gamma-L-Glu)(n) + L-glutamate + ATP = (6S)-5,6,7,8-tetrahydrofolyl-(gamma-L-Glu)(n+1) + ADP + phosphate + H(+) [RHEA:10580]
  7,8-dihydropteroate + L-glutamate + ATP = 7,8-dihydrofolate + ADP + phosphate + H(+) [RHEA:23584]
  10-formyltetrahydrofolyl-(gamma-L-Glu)(n) + L-glutamate + ATP = 10-formyltetrahydrofolyl-(gamma-L-Glu)(n+1) + ADP + phosphate + H(+) [RHEA:51904]
  (6R)-5,10-methylenetetrahydrofolyl-(gamma-L-Glu)(n) + L-glutamate + ATP = (6R)-5,10-methylenetetrahydrofolyl-(gamma-L-Glu)(n+1) + ADP + phosphate + H(+) [RHEA:51912]

Sub-pathway: 5,6,7,8-tetrahydrofolate from 7,8-dihydrofolate
Step 1 of 1: dihydrofolate reductase (EC 1.5.1.3). Genes: SAMN02745977_02074 (A0A1H8JJU1)
  (6S)-5,6,7,8-tetrahydrofolate + NADP(+) = 7,8-dihydrofolate + NADPH + H(+) [RHEA:15009]

Not placed at a step:
Other members. Genes: SAMN02745977_00681 (A0A1H8EIE2)

Pathway: tetrahydrofolate biosynthesis (cofactor biosynthesis) in Allobrachymonas denitrificans DSM 15123.
